cokagem C.okamuranus carotenoid curated: mannitol degradation II
Organism: Cladosiphon okamuranus
3 reactions and 7 genes.

1. mannitol dehydrogenase (1.1.1.255-RXN)
   NAD+ + D-mannitol ⇌ NADH + aldehydo-D-mannose + H+  (cytosol)
   Genes: g13966.t1

2. ATP:D-glucose 6-phosphotransferase (MANNKIN-RXN)
   D-Mannose + ATP → ADP + D-mannopyranose 6-phosphate + H+  (cytosol)
   Genes: g10008.t1

3. mannose-6-phosphate isomerase (MANNPISOM-RXN)
   D-mannopyranose 6-phosphate ⇌ β-D-fructofuranose 6-phosphate  (cytosol)
   Genes: (g5065.t2) or (g5065.t1) or (g12478.t1) or (g12480.t1) or (g4484.t1)